One subsystem of EMBL GEMs Caldilinea aerophila DSM 14535 NBRC 104270, a genome-scale metabolic model of Caldilinea aerophila DSM 14535 NBRC 104270: 9 reactions and 1 gene.
The model file names no subsystems; reactions are grouped by the subsystem or pathway that their identifiers have in BiGG, VMH, KEGG or MetaCyc, so a group may be only a fragment of its pathway.

1. FASm220
   3 H+ + (S)-Methylmalonyl-CoA + 2 Nicotinamide adenine dinucleotide phosphate - reduced + Arachidic acid → CO2 + Coenzyme A + H2O + 2 Nicotinamide adenine dinucleotide phosphate + Methyl behenic acid  (cytosol)
   Genes: WP_014433640.1

2. FASm240
   3 H+ + (S)-Methylmalonyl-CoA + 2 Nicotinamide adenine dinucleotide phosphate - reduced + Methyl behenic acid → CO2 + Coenzyme A + H2O + 2 Nicotinamide adenine dinucleotide phosphate + Dimethyl lignoceric acid  (cytosol)
   Genes: WP_014433640.1

3. FASm260
   3 H+ + (S)-Methylmalonyl-CoA + 2 Nicotinamide adenine dinucleotide phosphate - reduced + Dimethyl lignoceric acid → CO2 + Coenzyme A + H2O + 2 Nicotinamide adenine dinucleotide phosphate + Tri-methyl hexacosanoate  (cytosol)
   Genes: WP_014433640.1

4. FASm280
   3 H+ + (S)-Methylmalonyl-CoA + 2 Nicotinamide adenine dinucleotide phosphate - reduced + Tri-methyl hexacosanoate → CO2 + Coenzyme A + H2O + 2 Nicotinamide adenine dinucleotide phosphate + Tetra-methyl octacosanoate  (cytosol)
   Genes: WP_014433640.1

5. PDIMAS
   2 H+ + 2 Tetra-methyl octacosanoate + Phthiocerol A → 2 H2O + Phthiocerol dimycocerosate A (Mtb)  (cytosol)

6. PREPTHS
   14 H+ + 2 Malonyl-CoA + 2 (S)-Methylmalonyl-CoA + 10 Nicotinamide adenine dinucleotide phosphate - reduced + Eicosanoyl-ACP (n-C20:0) → 2 CO2 + 4 Coenzyme A + 5 H2O + 10 Nicotinamide adenine dinucleotide phosphate + Phthiocerol precursor bound ACP  (cytosol)

7. PREPHACPH
   H2O + Phthiocerol precursor bound ACP → Acyl carrier protein + H+ + Phthiocerol precursor  (cytosol)

8. PHTHDLS
   H+ + Phthiocerol precursor → CO2 + Phthiodolone  (cytosol)

9. PHTHS
   S-Adenosyl-L-methionine + Nicotinamide adenine dinucleotide phosphate - reduced + Phthiodolone → S-Adenosyl-L-homocysteine + Nicotinamide adenine dinucleotide phosphate + Phthiocerol A  (cytosol)

Subsystem: Membrane Metabolism